XMP biosynthesis via de novo pathway in Ancylobacter tetraedralis

Class: Purine metabolism. Proteins placed by automatic annotation (unreviewed entries).

Sub-pathway: XMP from IMP
Step 1 of 1: IMP dehydrogenase (EC 1.1.1.205). Genes: guaB (FHS55_000721, A0A839Z7Q6)
  IMP + NAD(+) + H2O = XMP + NADH + H(+) [RHEA:11708]
